# Protein homeostasis > protein quality control > cytosolic  Hsp70 chaperone system > nucleotide exchange factor (FES1)

Organism: Solanum lycopersicum
Source: MapMan bin assignment (MapMan store resource 539)

Genes assigned to this bin (1):
- LOC101253115 (hsp70 nucleotide exchange factor FES1)

Identifier: 19.1.5.3
Parent bin: Protein homeostasis > protein quality control > cytosolic  Hsp70 chaperone system
